MapMan bin: DNA damage response
Species: Acer truncatum
Database: MapMan bin assignment (PLAZA 5.0)
Identifier: 14
Child terms with annotated genes: DNA damage response > DNA damage sensing and signalling (10); DNA damage response > DNA-protein crosslink (DPC) repair (3); DNA damage response > DNA repair polymerase activities (8); DNA damage response > homologous recombination repair (HR) (32); DNA damage response > nonhomologous end-joining (NHEJ) repair (8); DNA damage response > base excision repair (BER) (17); DNA damage response > nucleotide excision repair (NER) (27); DNA damage response > mismatch repair (MMR) (5); DNA damage response > interstrand crosslink (ICL) repair (1); DNA damage response > photoreactivation (2)

DNA damage response > DNA damage sensing and signalling (10):
Atru.chr3.853, Atru.chr2.26, Atru.chr6.1626, Atru.chr1.2888, Atru.chr5.3458, Atru.chr9.2479, Atru.chr6.1557, Atru.chr13.1560, Atru.chr6.2420, Atru.chr11.1354

DNA damage response > DNA-protein crosslink (DPC) repair (3):
Atru.chr2.3667, Atru.chr1.2766, Atru.chr10.2148

DNA damage response > DNA repair polymerase activities (8):
Atru.chr5.2347, Atru.chr11.1960, Atru.chr2.372, Atru.chr9.1519, Atru.chr7.2295, Atru.chr10.315, Atru.chr5.2475, Atru.chr3.2810

DNA damage response > homologous recombination repair (HR) (32):
Atru.chr4.2739, Atru.chr5.1286, Atru.chr1.3093, Atru.chr4.1578, Atru.chr8.2328, Atru.chr1.2184, Atru.chr3.1131, Atru.chr13.1175, Atru.chr9.958, Atru.chr2.2387, Atru.chr3.1122, Atru.chr8.1093, Atru.BG.246.p, Atru.chr9.1768, Atru.chr3.2425, Atru.chr10.1746, Atru.chr3.3740, Atru.chr7.2018, Atru.chr3.3528, Atru.chr5.1792, Atru.chr7.1106, Atru.chr1.752, Atru.chr11.1209, Atru.chr13.285, Atru.chr10.1471,
Atru.chr5.1799, Atru.chr7.1786, Atru.chr1.753, Atru.chr2.2390, Atru.chr10.1032, Atru.chr2.2913, Atru.chr11.2578

DNA damage response > nonhomologous end-joining (NHEJ) repair (8):
Atru.chr1.1572, Atru.chr5.309, Atru.chr3.3289, Atru.chr7.956, Atru.chr2.2052, Atru.chr2.2053, Atru.chr4.1579, Atru.chr4.2211

DNA damage response > base excision repair (BER) (17):
Atru.chr2.2132, Atru.chr9.1050, Atru.chr3.804, Atru.chr8.1639, Atru.chr12.1514, Atru.chr8.1149, Atru.chr3.1534, Atru.chr9.43, Atru.chr13.1527, Atru.chr1.2881, Atru.chr3.3525, Atru.chr3.1531, Atru.chr9.992, Atru.chr11.1191, Atru.chr11.1197, Atru.chr1.1154_Atru.chr1.1155, Atru.chr1.3224

DNA damage response > nucleotide excision repair (NER) (27):
Atru.chr1.1908, Atru.chr10.1909, Atru.chr10.947, Atru.chr10.953, Atru.chr10.954, Atru.chr10.957, Atru.chr12.1053, Atru.chr12.1146, Atru.chr13.1437_Atru.chr13.1438, Atru.chr13.832, Atru.chr2.3847, Atru.chr2.472, Atru.chr3.3045, Atru.chr3.3054, Atru.chr3.338, Atru.chr3.3681, Atru.chr3.4225, Atru.chr5.1425, Atru.chr5.1731, Atru.chr5.676, Atru.chr6.2177, Atru.chr7.1163, Atru.chr8.1250, Atru.chr9.1200, Atru.chr9.1458,
Atru.chr9.2153, Atru.chr9.941

DNA damage response > mismatch repair (MMR) (5):
- Atru.chr1.472
- Atru.chr13.2376
- Atru.chr5.1014
- Atru.chr5.1171
- Atru.chr9.755

DNA damage response > interstrand crosslink (ICL) repair (1):
- Atru.chr13.115

DNA damage response > photoreactivation (2):
Atru.chr1.3144, Atru.chr9.1440
